One subsystem of EMBL GEMs Leisingera methylohalidivorans DSM 14336 DSM 14336 MB2, a genome-scale metabolic model of Leisingera methylohalidivorans DSM 14336 DSM 14336 MB2: 119 reactions and 39 genes.
The model file names no subsystems; reactions are grouped by the subsystem or pathway that their identifiers have in BiGG, VMH, KEGG or MetaCyc, so a group may be only a fragment of its pathway.

reaction | equation | compartment | EC | gene rule | PMID
3-oxoacyl-[acyl-carrier-protein] reductase (n-C4:0) | Acetoacetyl-ACP + H+ + Nicotinamide adenine dinucleotide phosphate - reduced <=> (3R)-3-Hydroxyacyl-[acyl-carrier protein] + Nicotinamide adenine dinucleotide phosphate | cytosol | 1.1.1.100 | WP_024088594.1 or WP_024088945.1 or WP_024090140.1 or WP_024091795.1 | -
3-hydroxyacyl-[acyl-carrier-protein] dehydratase (n-C4:0) | (3R)-3-Hydroxyacyl-[acyl-carrier protein] => But-2-enoyl-[acyl-carrier protein] + H2O | cytosol | 4.2.1.58 | WP_024088754.1 or WP_024090288.1 | -
Enoyl-[acyl-carrier-protein] reductase (NADH) (n-C4:0) | But-2-enoyl-[acyl-carrier protein] + H+ + Nicotinamide adenine dinucleotide - reduced => Butyryl-ACP (n-C4:0ACP) + Nicotinamide adenine dinucleotide | cytosol | 2.3.1.- | WP_024090031.1 or WP_024091455.1 | -
3-oxoacyl-[acyl-carrier-protein] synthase (n-C6:0) | Butyryl-ACP (n-C4:0ACP) + H+ + Malonyl-[acyl-carrier protein] => 3-Oxohexanoyl-[acyl-carrier protein] + Acyl carrier protein + CO2 | cytosol | 2.3.1.86 | WP_024088753.1 or WP_024089921.1 or WP_024090135.1 or WP_024090430.1 | -
3-oxoacyl-[acyl-carrier-protein] reductase (n-C6:0) | 3-Oxohexanoyl-[acyl-carrier protein] + H+ + Nicotinamide adenine dinucleotide phosphate - reduced <=> (R)-3-Hydroxyhexanoyl-[acyl-carrier protein] + Nicotinamide adenine dinucleotide phosphate | cytosol | 2.3.1.86 | WP_024088594.1 or WP_024088945.1 or WP_024090140.1 or WP_024091795.1 | -
3-hydroxyacyl-[acyl-carrier-protein] dehydratase (n-C6:0) | (R)-3-Hydroxyhexanoyl-[acyl-carrier protein] => H2O + Trans-Hex-2-enoyl-[acyl-carrier protein] | cytosol | 4.2.1.59 | WP_024088754.1 or WP_024090288.1 | -
Enoyl-[acyl-carrier-protein] reductase (NADH) (n-C6:0) | H+ + Nicotinamide adenine dinucleotide - reduced + Trans-Hex-2-enoyl-[acyl-carrier protein] => Hexanoyl-ACP (n-C6:0ACP) + Nicotinamide adenine dinucleotide | cytosol | 2.3.1.- | WP_024090031.1 or WP_024091455.1 | -
3-oxoacyl-[acyl-carrier-protein] synthase (n-C8:0) | H+ + Hexanoyl-ACP (n-C6:0ACP) + Malonyl-[acyl-carrier protein] => 3-Oxooctanoyl-[acyl-carrier protein] + Acyl carrier protein + CO2 | cytosol | 2.3.1.86 | WP_024088753.1 or WP_024089921.1 or WP_024090135.1 or WP_024090430.1 | -
3-oxoacyl-[acyl-carrier-protein] reductase (n-C8:0) | 3-Oxooctanoyl-[acyl-carrier protein] + H+ + Nicotinamide adenine dinucleotide phosphate - reduced <=> (R)-3-Hydroxyoctanoyl-[acyl-carrier protein] + Nicotinamide adenine dinucleotide phosphate | cytosol | 2.3.1.86 | WP_024088594.1 or WP_024088945.1 or WP_024090140.1 or WP_024091795.1 | -
3-hydroxyacyl-[acyl-carrier-protein] dehydratase (n-C8:0) | (R)-3-Hydroxyoctanoyl-[acyl-carrier protein] => H2O + Trans-Oct-2-enoyl-[acyl-carrier protein] | cytosol | 4.2.1.59 | WP_024088754.1 or WP_024090288.1 | -
Enoyl-[acyl-carrier-protein] reductase (NADH) (n-C8:0) | H+ + Nicotinamide adenine dinucleotide - reduced + Trans-Oct-2-enoyl-[acyl-carrier protein] => Nicotinamide adenine dinucleotide + Octanoyl-ACP (n-C8:0ACP) | cytosol | 2.3.1.- | WP_024090031.1 or WP_024091455.1 | -
3-oxoacyl-[acyl-carrier-protein] synthase (n-C10:0) | H+ + Malonyl-[acyl-carrier protein] + Octanoyl-ACP (n-C8:0ACP) => 3-Oxodecanoyl-[acyl-carrier protein] + Acyl carrier protein + CO2 | cytosol | 2.3.1.86 | WP_024088753.1 or WP_024089921.1 or WP_024090135.1 or WP_024090430.1 | -
3-oxoacyl-[acyl-carrier-protein] reductase (n-C10:0) | 3-Oxodecanoyl-[acyl-carrier protein] + H+ + Nicotinamide adenine dinucleotide phosphate - reduced <=> (R)-3-Hydroxydecanoyl-[acyl-carrier protein] + Nicotinamide adenine dinucleotide phosphate | cytosol | 2.3.1.86 | WP_024088594.1 or WP_024088945.1 or WP_024090140.1 or WP_024091795.1 | -
3-hydroxyacyl-[acyl-carrier-protein] dehydratase (n-C10:0) | (R)-3-Hydroxydecanoyl-[acyl-carrier protein] => H2O + Trans-Dec-2-enoyl-[acyl-carrier protein] | cytosol | 4.2.1.59 | WP_024088754.1 or WP_024090288.1 | -
Enoyl-[acyl-carrier-protein] reductase (NADH) (n-C10:0) | H+ + Nicotinamide adenine dinucleotide - reduced + Trans-Dec-2-enoyl-[acyl-carrier protein] => Decanoyl-ACP (n-C10:0ACP) + Nicotinamide adenine dinucleotide | cytosol | 2.3.1.- | WP_024090031.1 or WP_024091455.1 | -
3-oxoacyl-[acyl-carrier-protein] synthase (n-C12:0) | Decanoyl-ACP (n-C10:0ACP) + H+ + Malonyl-[acyl-carrier protein] => 3-Oxododecanoyl-[acyl-carrier protein] + Acyl carrier protein + CO2 | cytosol | 2.3.1.86 | WP_024088753.1 or WP_024089921.1 or WP_024090135.1 or WP_024090430.1 | -
3-oxoacyl-[acyl-carrier-protein] reductase (n-C12:0) | 3-Oxododecanoyl-[acyl-carrier protein] + H+ + Nicotinamide adenine dinucleotide phosphate - reduced <=> (R)-3-Hydroxydodecanoyl-[acyl-carrier protein] + Nicotinamide adenine dinucleotide phosphate | cytosol | 2.3.1.86 | WP_024088594.1 or WP_024088945.1 or WP_024090140.1 or WP_024091795.1 | -
3-hydroxyacyl-[acyl-carrier-protein] dehydratase (n-C12:0) | (R)-3-Hydroxydodecanoyl-[acyl-carrier protein] => H2O + Trans-Dodec-2-enoyl-[acyl-carrier protein] | cytosol | 4.2.1.59 | WP_024088754.1 or WP_024090288.1 | -
Enoyl-[acyl-carrier-protein] reductase (NADH) (n-C12:0) | H+ + Nicotinamide adenine dinucleotide - reduced + Trans-Dodec-2-enoyl-[acyl-carrier protein] => Dodecanoyl-ACP (n-C12:0ACP) + Nicotinamide adenine dinucleotide | cytosol | 2.3.1.- | WP_024090031.1 or WP_024091455.1 | -
3-oxoacyl-[acyl-carrier-protein] synthase (n-C14:0) | Dodecanoyl-ACP (n-C12:0ACP) + H+ + Malonyl-[acyl-carrier protein] => 3-Oxotetradecanoyl-[acyl-carrier protein] + Acyl carrier protein + CO2 | cytosol | 2.3.1.86 | WP_024088753.1 or WP_024089921.1 or WP_024090135.1 or WP_024090430.1 | -
3-oxoacyl-[acyl-carrier-protein] reductase (n-C14:0) | 3-Oxotetradecanoyl-[acyl-carrier protein] + H+ + Nicotinamide adenine dinucleotide phosphate - reduced <=> (R)-3-Hydroxytetradecanoyl-[acyl-carrier protein] + Nicotinamide adenine dinucleotide phosphate | cytosol | 2.3.1.86 | WP_024088594.1 or WP_024088945.1 or WP_024090140.1 or WP_024091795.1 | -
3-hydroxyacyl-[acyl-carrier-protein] dehydratase (n-C14:0) | (R)-3-Hydroxytetradecanoyl-[acyl-carrier protein] => H2O + Trans-Tetradec-2-enoyl-[acyl-carrier protein] | cytosol | 4.2.1.59 | WP_024088754.1 or WP_024090288.1 | -
Enoyl-[acyl-carrier-protein] reductase (NADH) (n-C14:0) | H+ + Nicotinamide adenine dinucleotide - reduced + Trans-Tetradec-2-enoyl-[acyl-carrier protein] => Myristoyl-ACP (n-C14:0ACP) + Nicotinamide adenine dinucleotide | cytosol | 2.3.1.- | WP_024090031.1 or WP_024091455.1 | -
3-oxoacyl-[acyl-carrier-protein] synthase (n-C16:0) | H+ + Malonyl-[acyl-carrier protein] + Myristoyl-ACP (n-C14:0ACP) => 3-Oxohexadecanoyl-[acyl-carrier protein] + Acyl carrier protein + CO2 | cytosol | 2.3.1.86 | WP_024088753.1 or WP_024089921.1 or WP_024090135.1 or WP_024090430.1 | -
3-oxoacyl-[acyl-carrier-protein] reductase (n-C16:0) | 3-Oxohexadecanoyl-[acyl-carrier protein] + H+ + Nicotinamide adenine dinucleotide phosphate - reduced <=> R-3-hydroxypalmitoyl-[acyl-carrier protein] + Nicotinamide adenine dinucleotide phosphate | cytosol | 2.3.1.86 | WP_024088594.1 or WP_024088945.1 or WP_024090140.1 or WP_024091795.1 | -
3-hydroxyacyl-[acyl-carrier-protein] dehydratase (n-C16:0) | R-3-hydroxypalmitoyl-[acyl-carrier protein] => H2O + Trans-Hexadec-2-enoyl-[acyl-carrier protein] | cytosol | 4.2.1.59 | WP_024088754.1 or WP_024090288.1 | -
Enoyl-[acyl-carrier-protein] reductase (NADH) (n-C16:0) | H+ + Nicotinamide adenine dinucleotide - reduced + Trans-Hexadec-2-enoyl-[acyl-carrier protein] => Nicotinamide adenine dinucleotide + Palmitoyl-ACP (n-C16:0ACP) | cytosol | 1.3.1.9 | WP_024090031.1 or WP_024091455.1 | -
3-oxoacyl-[acyl-carrier-protein] synthase (n-C18:0) | H+ + Malonyl-[acyl-carrier protein] + Palmitoyl-ACP (n-C16:0ACP) => 3-Oxooctadecanoyl-[acyl-carrier protein] + Acyl carrier protein + CO2 | cytosol | 2.3.1.41 | WP_024088753.1 or WP_024089921.1 or WP_024090135.1 or WP_024090430.1 | -
3-oxoacyl-[acyl-carrier-protein] reductase (n-C18:0) | 3-Oxooctadecanoyl-[acyl-carrier protein] + H+ + Nicotinamide adenine dinucleotide phosphate - reduced <=> (R)-3-Hydroxyoctadecanoyl-[acyl-carrier protein] + Nicotinamide adenine dinucleotide phosphate | cytosol | 1.1.1.100 | WP_024088594.1 or WP_024088945.1 or WP_024090140.1 or WP_024091795.1 | -
3-hydroxyacyl-[acyl-carrier-protein] dehydratase (n-C18:0) | (R)-3-Hydroxyoctadecanoyl-[acyl-carrier protein] => H2O + Trans-octadec-2-enoyl-[acyl-carrier protein] | cytosol | 4.2.1.61 | WP_024088754.1 or WP_024090288.1 | -
Enoyl-[acyl-carrier-protein] reductase (NADH) (n-C18:0) | H+ + Nicotinamide adenine dinucleotide - reduced + Trans-octadec-2-enoyl-[acyl-carrier protein] => Nicotinamide adenine dinucleotide + Octadecanoyl-ACP (n-C18:0ACP) | cytosol | 1.3.1.9 | WP_024090031.1 or WP_024091455.1 | -
Enoyl-[acyl-carrier-protein] reductase (NADPH) (n-C18:0) | H+ + Nicotinamide adenine dinucleotide phosphate - reduced + Trans-octadec-2-enoyl-[acyl-carrier protein] => Nicotinamide adenine dinucleotide phosphate + Octadecanoyl-ACP (n-C18:0ACP) | cytosol | 1.3.1.10 | WP_024090031.1 | -
Acyl-[acyl-carrier-protein] synthetase  (n-C14:1) | Acyl carrier protein + ATP + Tetradecenoate (n-C14:1) => AMP + Diphosphate + Cis-tetradec-7-enoyl-[acyl-carrier protein] (n-C14:1) | cytosol | 6.2.1.20 | - | -
3-oxoacyl-[acyl-carrier-protein] synthase (n-C16:1) | H+ + Malonyl-[acyl-carrier protein] + Cis-tetradec-7-enoyl-[acyl-carrier protein] (n-C14:1) => 3-oxo-cis-palm-9-eoyl-[acyl-carrier protein] + Acyl carrier protein + CO2 | cytosol | 2.3.1.41 | WP_024088753.1 or WP_024089921.1 or WP_024090135.1 or WP_024090430.1 | -
3-oxoacyl-[acyl-carrier-protein] reductase (n-C16:1) | 3-oxo-cis-palm-9-eoyl-[acyl-carrier protein] + H+ + Nicotinamide adenine dinucleotide phosphate - reduced => (R)-3-hydroxy-cis-palm-9-eoyl-[acyl-carrier protein] + Nicotinamide adenine dinucleotide phosphate | cytosol | 1.1.1.100 | WP_024088594.1 or WP_024088945.1 or WP_024090140.1 or WP_024091795.1 | -
3-hydroxyacyl-[acyl-carrier-protein] dehydratase (n-C16:1) | (R)-3-hydroxy-cis-palm-9-eoyl-[acyl-carrier protein] => H2O + Trans-3-cis-9-palmitoleoyl-[acyl-carrier protein] | cytosol | 4.2.1.61 | WP_024088754.1 or WP_024090288.1 | -
Enoyl-[acyl-carrier-protein] reductase (NADH) (n-C16:1) | H+ + Nicotinamide adenine dinucleotide - reduced + Trans-3-cis-9-palmitoleoyl-[acyl-carrier protein] => Cis-hexadec-9-enoyl-[acyl-carrier protein] (n-C16:1) + Nicotinamide adenine dinucleotide | cytosol | 1.3.1.9 | WP_024090031.1 or WP_024091455.1 | -
3-oxoacyl-[acyl-carrier-protein] synthase (n-C18:1) | H+ + Cis-hexadec-9-enoyl-[acyl-carrier protein] (n-C16:1) + Malonyl-[acyl-carrier protein] => 3-oxo-cis-vacc-11-enoyl-[acyl-carrier protein] + Acyl carrier protein + CO2 | cytosol | 2.3.1.179 | WP_024088753.1 or WP_024089921.1 or WP_024090135.1 or WP_024090430.1 | -
3-oxoacyl-[acyl-carrier-protein] reductase (n-C18:1) | 3-oxo-cis-vacc-11-enoyl-[acyl-carrier protein] + H+ + Nicotinamide adenine dinucleotide phosphate - reduced => (R)-3-hydroxy-cis-vacc-11-enoyl-[acyl-carrier protein] + Nicotinamide adenine dinucleotide phosphate | cytosol | 1.1.1.100 | WP_024088594.1 or WP_024088945.1 or WP_024090140.1 or WP_024091795.1 | -
3-hydroxyacyl-[acyl-carrier-protein] dehydratase (n-C18:1) | (R)-3-hydroxy-cis-vacc-11-enoyl-[acyl-carrier protein] => H2O + Trans-3-cis-11-vacceoyl-[acyl-carrier protein] | cytosol | 4.2.1.61 | WP_024088754.1 or WP_024090288.1 | -
Enoyl-[acyl-carrier-protein] reductase (NADH) (n-C18:1) | H+ + Nicotinamide adenine dinucleotide - reduced + Trans-3-cis-11-vacceoyl-[acyl-carrier protein] => Nicotinamide adenine dinucleotide + Cis-octadec-11-enoyl-[acyl-carrier protein] (n-C18:1) | cytosol | 1.3.1.9 | WP_024090031.1 or WP_024091455.1 | -
Enoyl-[acyl-carrier-protein] reductase (NADPH) (n-C18:1) | H+ + Nicotinamide adenine dinucleotide phosphate - reduced + Trans-3-cis-11-vacceoyl-[acyl-carrier protein] => Nicotinamide adenine dinucleotide phosphate + Cis-octadec-11-enoyl-[acyl-carrier protein] (n-C18:1) | cytosol | 1.3.1.10 | WP_024090031.1 | -
Acyl-[acyl-carrier-protein] synthetase  (n-C18:0) | Acyl carrier protein + ATP + Octadecanoate (n-C18:0) => AMP + Octadecanoyl-ACP (n-C18:0ACP) + Diphosphate | cytosol | 6.2.1.20 | - | -
Acyl-[acyl-carrier-protein] synthetase  (n-C12:0) | Acyl carrier protein + ATP + Dodecanoate (n-C12:0) => AMP + Dodecanoyl-ACP (n-C12:0ACP) + Diphosphate | cytosol | 6.2.1. | - | -
Acyl-[acyl-carrier-protein] synthetase  (n-C10:0) | Acyl carrier protein + ATP + Decanoate (n-C10:0) => AMP + Decanoyl-ACP (n-C10:0ACP) + Diphosphate | cytosol | 6.2.1.20 | - | -
Acyl-[acyl-carrier-protein] synthetase  (n-C8:0) | Acyl carrier protein + ATP + Octanoate (n-C8:0) => AMP + Octanoyl-ACP (n-C8:0ACP) + Diphosphate | cytosol | 6.2.1. | - | -
Enoyl-[acyl-carrier-protein] reductase (NADPH) (n-C16:1) | H+ + Nicotinamide adenine dinucleotide phosphate - reduced + Trans-3-cis-9-palmitoleoyl-[acyl-carrier protein] => Cis-hexadec-9-enoyl-[acyl-carrier protein] (n-C16:1) + Nicotinamide adenine dinucleotide phosphate | cytosol | 1.3.1.10 | WP_024090031.1 | -
Enoyl-[acyl-carrier-protein] reductase (NADPH) (n-C16:0) | H+ + Nicotinamide adenine dinucleotide phosphate - reduced + Trans-Hexadec-2-enoyl-[acyl-carrier protein] => Nicotinamide adenine dinucleotide phosphate + Palmitoyl-ACP (n-C16:0ACP) | cytosol | 1.3.1.10 | WP_024090031.1 | -
Enoyl-[acyl-carrier-protein] reductase (NADPH) (n-C14:0) | H+ + Nicotinamide adenine dinucleotide phosphate - reduced + Trans-Tetradec-2-enoyl-[acyl-carrier protein] => Myristoyl-ACP (n-C14:0ACP) + Nicotinamide adenine dinucleotide phosphate | cytosol | 2.3.1.86 | WP_024090031.1 | -
Enoyl-[acyl-carrier-protein] reductase (NADPH) (n-C12:0) | H+ + Nicotinamide adenine dinucleotide phosphate - reduced + Trans-Dodec-2-enoyl-[acyl-carrier protein] => Dodecanoyl-ACP (n-C12:0ACP) + Nicotinamide adenine dinucleotide phosphate | cytosol | 2.3.1.86 | WP_024090031.1 | -
Enoyl-[acyl-carrier-protein] reductase (NADPH) (n-C10:0) | H+ + Nicotinamide adenine dinucleotide phosphate - reduced + Trans-Dec-2-enoyl-[acyl-carrier protein] => Decanoyl-ACP (n-C10:0ACP) + Nicotinamide adenine dinucleotide phosphate | cytosol | 2.3.1.86 | WP_024090031.1 | -
Trans-2-decenoyl-ACP isomerase | Trans-Dec-2-enoyl-[acyl-carrier protein] <=> Cis-dec-3-enoyl-[acyl-carrier protein] (n-C10:1) | cytosol | - | WP_024088754.1 or WP_024090288.1 | -
3-oxoacyl-[acyl-carrier-protein] synthase (n-C12:1) | Cis-dec-3-enoyl-[acyl-carrier protein] (n-C10:1) + H+ + Malonyl-[acyl-carrier protein] => 3-oxo-cis-dodec-5-enoyl-[acyl-carrier protein] + Acyl carrier protein + CO2 | cytosol | 2.3.1.41 | WP_024088753.1 or WP_024089921.1 or WP_024090135.1 or WP_024090430.1 | -
3-oxoacyl-[acyl-carrier-protein] reductase (n-C12:1) | 3-oxo-cis-dodec-5-enoyl-[acyl-carrier protein] + H+ + Nicotinamide adenine dinucleotide phosphate - reduced => (R)-3-hydroxy-cis-dodec-5-enoyl-[acyl-carrier protein] + Nicotinamide adenine dinucleotide phosphate | cytosol | 1.1.1.100 | WP_024088594.1 or WP_024088945.1 or WP_024090140.1 or WP_024091795.1 | -
3-hydroxyacyl-[acyl-carrier-protein] dehydratase (n-C12:1) | (R)-3-hydroxy-cis-dodec-5-enoyl-[acyl-carrier protein] => H2O + Trans-3-cis-5-dodecenoyl-[acyl-carrier protein] | cytosol | 4.2.1.61 | WP_024088754.1 or WP_024090288.1 | -
Enoyl-[acyl-carrier-protein] reductase (NADH) (n-C12:1) | H+ + Nicotinamide adenine dinucleotide - reduced + Trans-3-cis-5-dodecenoyl-[acyl-carrier protein] => Cis-dodec-5-enoyl-[acyl-carrier protein] (n-C12:1) + Nicotinamide adenine dinucleotide | cytosol | 1.3.1.9 | WP_024090031.1 or WP_024091455.1 | -
3-oxoacyl-[acyl-carrier-protein] synthase (n-C14:1) | Cis-dodec-5-enoyl-[acyl-carrier protein] (n-C12:1) + H+ + Malonyl-[acyl-carrier protein] => 3-oxo-cis-myristol-7-eoyl-[acyl-carrier protein] + Acyl carrier protein + CO2 | cytosol | 2.3.1.41 | WP_024088753.1 or WP_024089921.1 or WP_024090135.1 or WP_024090430.1 | -
3-oxoacyl-[acyl-carrier-protein] reductase (n-C14:1) | 3-oxo-cis-myristol-7-eoyl-[acyl-carrier protein] + H+ + Nicotinamide adenine dinucleotide phosphate - reduced => (R)-3-hydroxy-cis-myristol-7-eoyl-[acyl-carrier protein] + Nicotinamide adenine dinucleotide phosphate | cytosol | 1.1.1.100 | WP_024088594.1 or WP_024088945.1 or WP_024090140.1 or WP_024091795.1 | -
3-hydroxyacyl-[acyl-carrier-protein] dehydratase (n-C14:1) | (R)-3-hydroxy-cis-myristol-7-eoyl-[acyl-carrier protein] => H2O + Trans-3-cis-7-myristoleoyl-[acyl-carrier protein] | cytosol | 4.2.1.61 | WP_024088754.1 or WP_024090288.1 | -
Enoyl-[acyl-carrier-protein] reductase (NADH) (n-C14:1) | H+ + Nicotinamide adenine dinucleotide - reduced + Trans-3-cis-7-myristoleoyl-[acyl-carrier protein] => Nicotinamide adenine dinucleotide + Cis-tetradec-7-enoyl-[acyl-carrier protein] (n-C14:1) | cytosol | 1.3.1.9 | WP_024090031.1 or WP_024091455.1 | -
Enoyl-[acyl-carrier-protein] reductase (NADPH) (n-C14:1) | H+ + Nicotinamide adenine dinucleotide phosphate - reduced + Trans-3-cis-7-myristoleoyl-[acyl-carrier protein] => Nicotinamide adenine dinucleotide phosphate + Cis-tetradec-7-enoyl-[acyl-carrier protein] (n-C14:1) | cytosol | 1.3.1.10 | WP_024090031.1 | -
Enoyl-[acyl-carrier-protein] reductase (NADPH) (n-C12:1) | H+ + Nicotinamide adenine dinucleotide phosphate - reduced + Trans-3-cis-5-dodecenoyl-[acyl-carrier protein] => Cis-dodec-5-enoyl-[acyl-carrier protein] (n-C12:1) + Nicotinamide adenine dinucleotide phosphate | cytosol | 1.3.1.10 | WP_024090031.1 | -
Enoyl-[acyl-carrier-protein] reductase (NADPH) (n-C8:0) | H+ + Nicotinamide adenine dinucleotide phosphate - reduced + Trans-Oct-2-enoyl-[acyl-carrier protein] => Nicotinamide adenine dinucleotide phosphate + Octanoyl-ACP (n-C8:0ACP) | cytosol | 2.3.1.86 | WP_024090031.1 | -
Enoyl-[acyl-carrier-protein] reductase (NADPH) (n-C6:0) | H+ + Nicotinamide adenine dinucleotide phosphate - reduced + Trans-Hex-2-enoyl-[acyl-carrier protein] => Hexanoyl-ACP (n-C6:0ACP) + Nicotinamide adenine dinucleotide phosphate | cytosol | 2.3.1.86 | WP_024090031.1 | -
Enoyl-[acyl-carrier-protein] reductase (NADPH) (n-C4:0) | But-2-enoyl-[acyl-carrier protein] + H+ + Nicotinamide adenine dinucleotide phosphate - reduced => Butyryl-ACP (n-C4:0ACP) + Nicotinamide adenine dinucleotide phosphate | cytosol | 2.3.1.86 | WP_024090031.1 | -
D-alanine-D-alanine ligase (reversible) | 2 D-Alanine + ATP <=> ADP + D-Alanyl-D-alanine + H+ + Phosphate | cytosol | 6.3.2.4 | WP_024090733.1 | -
UDP-N-acetylmuramoyl-L-alanyl-D-glutamyl-meso-2,6-diaminopimeloyl-D-alanyl-D-alanine synthetase | D-Alanyl-D-alanine + ATP + UDP-N-acetylmuramoyl-L-alanyl-D-gamma-glutamyl-meso-2,6-diaminopimelate => ADP + H+ + Phosphate + UDP-N-acetylmuramoyl-L-alanyl-D-glutamyl-meso-2,6-diaminopimeloyl-D-alanyl-D-alanine | cytosol | 6.3.2.10 | WP_024090742.1 | -
Phospho-N-acetylmuramoyl-pentapeptide-transferase (meso-2,6-diaminopimelate) | Undecaprenyl phosphate + UDP-N-acetylmuramoyl-L-alanyl-D-glutamyl-meso-2,6-diaminopimeloyl-D-alanyl-D-alanine => Undecaprenyl-diphospho-N-acetylmuramoyl-L-alanyl-D-glutamyl-meso-2,6-diaminopimeloyl-D-alanyl-D-alanine + UMP | cytosol | 2.7.8.13 | WP_024090741.1 | -
UDP-N-acetylglucosamine-N-acetylmuramyl-(pentapeptide)pyrophosphoryl-undecaprenol N-acetylglucosamine transferase | UDP-N-acetyl-D-glucosamine + Undecaprenyl-diphospho-N-acetylmuramoyl-L-alanyl-D-glutamyl-meso-2,6-diaminopimeloyl-D-alanyl-D-alanine => H+ + Undecaprenyl-diphospho-N-acetylmuramoyl-(N-acetylglucosamine)-L-ala-D-glu-meso-2,6-diaminopimeloyl-D-ala-D-ala + UDP | cytosol | 2.4.1.227 | WP_024090737.1 | -
Ethanolamine ammonia-lyase | Ethanolamine => Acetaldehyde + Ammonium | cytosol | 4.3.1.7 | - | -
Fatty-acid-CoA ligase (decanoate transport via vectoral Co-A coupling) | ATP [cytosol] + Coenzyme A [cytosol] + Decanoate (n-C10:0) [periplasm] + H+ [periplasm] => AMP [cytosol] + Decanoyl-CoA (n-C10:0CoA) [cytosol] + H+ [cytosol] + Diphosphate [cytosol] | several | - | WP_024089706.1 or WP_024089772.1 or WP_024091525.1 | -
Fatty-acid-CoA thioesterase (decanoate) | Decanoyl-CoA (n-C10:0CoA) + H2O => Coenzyme A + Decanoate (n-C10:0) + H+ | cytosol | 3.1.2.2 | WP_024090026.1 | -
Fatty-acid-CoA ligase (dodecanoate transport via vectoral Co-A coupling) | ATP [cytosol] + Coenzyme A [cytosol] + Dodecanoate (n-C12:0) [periplasm] + H+ [periplasm] => AMP [cytosol] + Dodecanoyl-CoA (n-C12:0CoA) [cytosol] + H+ [cytosol] + Diphosphate [cytosol] | several | - | WP_024089706.1 or WP_024089772.1 or WP_024091525.1 | -
Fatty-acid-CoA thioesterase (dodecanoate) | Dodecanoyl-CoA (n-C12:0CoA) + H2O => Coenzyme A + Dodecanoate (n-C12:0) + H+ | cytosol | 3.1.2.2 | WP_024090026.1 | -
Fatty-acid-CoA ligase (tetradecanoate transport via vectoral Co-A coupling) | ATP [cytosol] + Coenzyme A [cytosol] + H+ [periplasm] + Tetradecanoate (n-C14:0) [periplasm] => AMP [cytosol] + H+ [cytosol] + Diphosphate [cytosol] + Tetradecanoyl-CoA (n-C14:0CoA) [cytosol] | several | - | WP_024089706.1 or WP_024089772.1 or WP_024091525.1 | -
Fatty-acid-CoA thioesterase (tetradecanoate) | H2O + Tetradecanoyl-CoA (n-C14:0CoA) => Coenzyme A + H+ + Tetradecanoate (n-C14:0) | cytosol | 3.1.2.2 | WP_024090026.1 or WP_044008480.1 | -
Fatty-acid-CoA ligase (tetradecenoate transport via vectoral Co-A coupling) | ATP [cytosol] + Coenzyme A [cytosol] + H+ [periplasm] + Tetradecenoate (n-C14:1) [periplasm] => AMP [cytosol] + H+ [cytosol] + Diphosphate [cytosol] + Tetradecenoyl-CoA (n-C14:1CoA) [cytosol] | several | - | WP_024089706.1 or WP_024089772.1 or WP_024091525.1 | -
Fatty-acid-CoA thioesterase (tetradecenoate) | H2O + Tetradecenoyl-CoA (n-C14:1CoA) => Coenzyme A + H+ + Tetradecenoate (n-C14:1) | cytosol | - | WP_024090026.1 | -
Fatty-acid-CoA ligase (hexadecanoate transport via vectoral Co-A coupling) | ATP [cytosol] + Coenzyme A [cytosol] + H+ [periplasm] + Hexadecanoate (n-C16:0) [periplasm] => AMP [cytosol] + H+ [cytosol] + Palmitoyl-CoA (n-C16:0CoA) [cytosol] + Diphosphate [cytosol] | several | - | WP_024089706.1 or WP_024089772.1 or WP_024091525.1 | -
Fatty-acid-CoA thioesterase (hexadecanoate) | H2O + Palmitoyl-CoA (n-C16:0CoA) => Coenzyme A + H+ + Hexadecanoate (n-C16:0) | cytosol | 3.1.2.22 | WP_024090026.1 or WP_044008480.1 | -
Fatty-acid-CoA ligase (hexadecenoate transport via vectoral Co-A coupling) | ATP [cytosol] + Coenzyme A [cytosol] + H+ [periplasm] + Hexadecenoate (n-C16:1) [periplasm] => AMP [cytosol] + H+ [cytosol] + Hexadecenoyl-CoA (n-C16:1CoA) [cytosol] + Diphosphate [cytosol] | several | - | WP_024089706.1 or WP_024089772.1 or WP_024091525.1 | -
Fatty-acid-CoA thioesterase (hexadecenoate) | H2O + Hexadecenoyl-CoA (n-C16:1CoA) => Coenzyme A + H+ + Hexadecenoate (n-C16:1) | cytosol | - | WP_024090026.1 or WP_044008480.1 | -
Fatty-acid-CoA ligase (octadecanoate transport via vectoral Co-A coupling) | ATP [cytosol] + Coenzyme A [cytosol] + H+ [periplasm] + Octadecanoate (n-C18:0) [periplasm] => AMP [cytosol] + H+ [cytosol] + Diphosphate [cytosol] + Stearoyl-CoA (n-C18:0CoA) [cytosol] | several | - | WP_024089706.1 or WP_024089772.1 or WP_024091525.1 | -
Fatty-acid-CoA thioesterase (octadecanoate) | H2O + Stearoyl-CoA (n-C18:0CoA) => Coenzyme A + H+ + Octadecanoate (n-C18:0) | cytosol | 3.1.2.2 | WP_024090026.1 | -
Fatty-acid-CoA ligase (octadecenoate transport via vectoral Co-A coupling) | ATP [cytosol] + Coenzyme A [cytosol] + H+ [periplasm] + Octadecenoate (n-C18:1) [periplasm] => AMP [cytosol] + H+ [cytosol] + Octadecenoyl-CoA (n-C18:1CoA) [cytosol] + Diphosphate [cytosol] | several | - | WP_024089706.1 or WP_024089772.1 or WP_024091525.1 | -
Fatty-acid-CoA thioesterase (octadecenoate) | H2O + Octadecenoyl-CoA (n-C18:1CoA) => Coenzyme A + H+ + Octadecenoate (n-C18:1) | cytosol | - | WP_024090026.1 | -
Fatty-acid-CoA ligase (hexanoate transport via vectoral Co-A coupling) | ATP [cytosol] + Coenzyme A [cytosol] + H+ [periplasm] + Hexanoate (n-C6:0) [periplasm] => AMP [cytosol] + H+ [cytosol] + Hexanoyl-CoA (n-C6:0CoA) [cytosol] + Diphosphate [cytosol] | several | - | WP_024089706.1 or WP_024089772.1 or WP_024091525.1 | -
Fatty-acid-CoA thioesterase (hexanoate) | H2O + Hexanoyl-CoA (n-C6:0CoA) => Coenzyme A + H+ + Hexanoate (n-C6:0) | cytosol | - | WP_024090026.1 | -
Fatty-acid-CoA ligase (octanoate transport via vectoral Co-A coupling) | ATP [cytosol] + Coenzyme A [cytosol] + H+ [periplasm] + Octanoate (n-C8:0) [periplasm] => AMP [cytosol] + H+ [cytosol] + Octanoyl-CoA (n-C8:0CoA) [cytosol] + Diphosphate [cytosol] | several | - | WP_024089706.1 or WP_024089772.1 or WP_024091525.1 | -
Fatty-acid-CoA thioesterase (octanoate) | H2O + Octanoyl-CoA (n-C8:0CoA) => Coenzyme A + H+ + Octanoate (n-C8:0) | cytosol | - | WP_024090026.1 | -
Glucosamine-1-phosphate N-acetyltransferase | Acetyl-CoA + D-Glucosamine 1-phosphate => N-Acetyl-D-glucosamine 1-phosphate + Coenzyme A + H+ | cytosol | 2.3.1.157 | WP_024090679.1 | -
UDP-N-acetylglucosamine diphosphorylase | N-Acetyl-D-glucosamine 1-phosphate + H+ + UTP => Diphosphate + UDP-N-acetyl-D-glucosamine | cytosol | 2.7.7.23 | WP_024090679.1 | -
UDP-N-acetylglucosamine 1-carboxyvinyltransferase | Phosphoenolpyruvate + UDP-N-acetyl-D-glucosamine => Phosphate + UDP-N-acetyl-3-O-(1-carboxyvinyl)-D-glucosamine | cytosol | 2.5.1.7 | WP_024091799.1 | -
UDP-N-acetylenolpyruvoylglucosamine reductase | H+ + Nicotinamide adenine dinucleotide phosphate - reduced + UDP-N-acetyl-3-O-(1-carboxyvinyl)-D-glucosamine => Nicotinamide adenine dinucleotide phosphate + UDP-N-acetylmuramate | cytosol | 1.3.1.98 | WP_044008655.1 | -
UDP-N-acetylmuramoyl-L-alanine synthetase | L-Alanine + ATP + UDP-N-acetylmuramate => ADP + H+ + Phosphate + UDP-N-acetylmuramoyl-L-alanine | cytosol | 6.3.2.8 | WP_024090736.1 | -
UDP-N-acetylmuramoyl-L-alanyl-D-glutamate synthetase | ATP + D-Glutamate + UDP-N-acetylmuramoyl-L-alanine => ADP + H+ + Phosphate + UDP-N-acetylmuramoyl-L-alanyl-D-glutamate | cytosol | 6.3.2.9 | WP_024090740.1 | -
UDP-N-acetylmuramoyl-L-alanyl-D-glutamyl-meso-2,6-diaminopimelate synthetase | Meso-2,6-Diaminoheptanedioate + ATP + UDP-N-acetylmuramoyl-L-alanyl-D-glutamate => ADP + H+ + Phosphate + UDP-N-acetylmuramoyl-L-alanyl-D-gamma-glutamyl-meso-2,6-diaminopimelate | cytosol | 6.3.2.13 | WP_024090743.1 | -
Alpha-D-glucose cytidylyltransferase | CTP + D-Glucose 1-phosphate + H+ <=> Diphosphate + CDP-glucose | cytosol | 2.7.7.33 | - | -
CDP glucose 4 6 dehydratase | CDP-glucose => H2O + CDP-4-dehydro-6-deoxy-D-glucose | cytosol | 4.2.1.45 | - | -
CDP 4 dehydro 6 deoxyglucose reductase | H+ + Nicotinamide adenine dinucleotide - reduced + CDP-4-dehydro-6-deoxy-D-glucose => H2O + Nicotinamide adenine dinucleotide + CDP-4-dehydro-3-6-dideoxy-D-glucose | cytosol | - | - | -
CDP abequose synthase | H+ + Nicotinamide adenine dinucleotide - reduced + CDP-4-dehydro-3-6-dideoxy-D-glucose => Nicotinamide adenine dinucleotide + CDP-abequose | cytosol | - | - | -
Abequosyl transferase | CDP-abequose + Undecaprenyl diphosphate galactose-rhamnose-mannose => CDP + H+ + Undecaprenyl diphosphate galactose-rhamnose-mannose-abequose | cytosol | - | - | -
O-antigen Acetyl-Transferase | Acetyl-CoA + Undecaprenyl diphosphate galactose-rhamnose-mannose-abequose => Coenzyme A + Undecaprenyl diphosphate galactose-rhamnose-mannose-abequose-acetyl | cytosol | - | - | -
Glucose-1-phosphate thymidylyltransferase | DTTP + D-Glucose 1-phosphate + H+ => DTDPglucose + Diphosphate | cytosol | 2.7.7.24 | WP_024091722.1 | -
DTDPglucose 4,6-dehydratase | DTDPglucose => DTDP-4-dehydro-6-deoxy-D-glucose + H2O | cytosol | 4.2.1.46 | WP_024091720.1 | -
DTDP-4-dehydrorhamnose 3,5-epimerase | DTDP-4-dehydro-6-deoxy-D-glucose => DTDP-4-dehydro-6-deoxy-L-mannose | cytosol | 5.1.3.13 | WP_024091719.1 | -
DTDP-4-dehydrorhamnose reductase | DTDP-4-dehydro-6-deoxy-L-mannose + H+ + Nicotinamide adenine dinucleotide phosphate - reduced => DTDP-L-rhamnose + Nicotinamide adenine dinucleotide phosphate | cytosol | 1.1.1.133 | WP_024091721.1 | -
Rhamnosyl transferase | DTDP-L-rhamnose + Undecaprenyl diphosphate galactose => DTDP + H+ + Undecaprenyl diphosphate galactose-rhamnose | cytosol | - | - | -
Mannosyl transferase | GDP-D-mannose + Undecaprenyl diphosphate galactose-rhamnose => GDP + H+ + Undecaprenyl diphosphate galactose-rhamnose-mannose | cytosol | - | - | -
UTP-glucose-1-phosphate uridylyltransferase (irreversible) | D-Glucose 1-phosphate + H+ + UTP => Diphosphate + UDPglucose | cytosol | 2.7.7.9 | WP_024092080.1 | -
Glutamine-fructose-6-phosphate transaminase | D-Fructose 6-phosphate + L-Glutamine => D-Glucosamine 6-phosphate + L-Glutamate | cytosol | 2.6.1.16 | WP_024090680.1 | -
Phosphoglucosamine mutase | D-Glucosamine 1-phosphate <=> D-Glucosamine 6-phosphate | cytosol | 5.4.2.10 | WP_024090929.1 | -
Glutamate racemase | D-Glutamate <=> L-Glutamate | cytosol | 5.1.1.3 | WP_024090055.1 | -
Mannose-1-phosphate guanylyltransferase (GDP) | GDP + H+ + D-Mannose 1-phosphate => GDP-D-mannose + Phosphate | cytosol | 2.7.7.22 | WP_084013811.1 | -
Myo-inositol 1-phosphatase | H2O + 1D-myo-Inositol 1-phosphate => Myo-Inositol + Phosphate | cytosol | 3.1.3.25 | WP_024089604.1 or WP_024091652.1 | -
Undecaprenyl-diphosphatase | H2O + Undecaprenyl diphosphate => H+ + Phosphate + Undecaprenyl phosphate | cytosol | - | WP_024092190.1 | -
Undecaprenol-phosphate galactosephosphotransferase | 2 H+ + Undecaprenyl phosphate + UDPgalactose => UMP + Undecaprenyl diphosphate galactose | cytosol | - | - | -
Undecaprenyl-diphosphatase (periplasm) | H2O + Undecaprenyl diphosphate => H+ + Phosphate + Undecaprenyl phosphate | extracellular space | - | WP_024092190.1 | -
Undecaprenyl phosphate transport (external to cytoplasm) | Undecaprenyl phosphate [extracellular space] => Undecaprenyl phosphate [cytosol] | several | - | - | -

Subsystem: Cell Envelope Biosynthesis